One subsystem of Gut microbiome atlas model msp_0595, a genome-scale metabolic model of Cryptobacterium sp. CAG:338 (metagenomic species pangenome msp_0595): 14 reactions.
The model file names no subsystems; reactions are grouped by the subsystem or pathway that their identifiers have in BiGG, VMH, KEGG or MetaCyc, so a group may be only a fragment of its pathway.

1. L-2-Aminoadipate:2-oxoglutarate aminotransferase, EC 2.6.1.39
   2-Oxoglutarate + L-2-Aminoadipate <-> L-Glutamate + 2-Oxoadipate  (cytosol)

2. Acetyl-L,L-diaminopimelate aminotransferase, EC 2.6.1.-
   2-Oxoglutarate + N-acetyl-LL-2,6-diaminopimelate <-> L-Glutamate + L-2-Acetamido-6-oxopimelate  (cytosol)

3. N-Succinyl-L-2,6-diaminoheptanedioate:2-ocoglytarate, EC 2.6.1.17
   2-Oxoglutarate + N-Succinyl-L-2,6-diaminopimelate <-> L-Glutamate + N-Succinyl-L-2-amino-6-oxopimelate  (cytosol)

4. Acetyl-CoA:L-2,3,4,5-tetrahydrodipicolinate N2-acetyltransferase, EC 2.3.1.89
   H2O + Acetyl-CoA + tetrahydrodipicolinate <-> CoA + L-2-Acetamido-6-oxopimelate  (cytosol)

5. N6-Acetyl-LL-2,6-diaminoheptanedioate amidohydrolase, EC 3.5.1.47
   H2O + N-acetyl-LL-2,6-diaminopimelate -> Acetate + LL-2,6-Diaminopimelate  (cytosol)

6. N-Succinyl-LL-2,6-diaminoheptanedioate amidohydrolase, EC 3.5.1.18
   H2O + N-Succinyl-L-2,6-diaminopimelate <-> Succinate + LL-2,6-Diaminopimelate  (cytosol)

7. LL-2,6-Diaminoheptanedioate 2-epimerase, EC 5.1.1.7
   LL-2,6-Diaminopimelate <-> meso-2,6-Diaminopimelate  (cytosol)

8. meso-2,6-Diaminoheptanedioate carboxy-lyase, EC 4.1.1.20
   H+ + meso-2,6-Diaminopimelate -> CO2 + L-Lysine  (cytosol)

9. meso-2,6-diaminoheptanedioate:NADP+ oxidoreductase (deaminating), EC 1.4.1.16
   H2O + NADP + meso-2,6-Diaminopimelate <-> NADPH + NH3 + H+ + L-2-Amino-6-oxopimelate  (cytosol)

10. UDP-N-acetylmuramoyl-L-alanyl-D-glutamate:meso-2,6-, EC 6.3.2.13
   ATP + meso-2,6-Diaminopimelate + UDP-N-acetylmuramoyl-L-alanyl-D-glutamate -> ADP + Phosphate + H+ + UDP-N-acetylmuramoyl-L-alanyl-D-gamma-glutamyl-meso-2-6-diaminopimelate  (cytosol)

11. UDP-N-acetylmuramoyl-L-alanyl-D-glutamyl-meso-2,6-, EC 6.3.2.10, 6.3.2.15
   ATP + Ala-Ala + UDP-N-acetylmuramoyl-L-alanyl-D-gamma-glutamyl-meso-2-6-diaminopimelate -> ADP + Phosphate + H+ + UDP-N-acetylmuramoyl-L-alanyl-D-glutamyl-6-carboxy-L-lysyl-D-alanyl- D-alanine  (cytosol)

12. LL-2,6-diaminoheptanedioate:2-oxoglutarate aminotransferase, EC 2.6.1.83
   2-Oxoglutarate + LL-2,6-Diaminopimelate -> H2O + L-Glutamate + H+ + tetrahydrodipicolinate  (cytosol)

13. 2,3,4,5-Tetrahydrodipicolinate:NAD+ oxidoreductase, EC 1.3.1.26
   NAD + tetrahydrodipicolinate <-> NADH + H+ + Dihydrodipicolinate  (cytosol)

14. 2,3,4,5-Tetrahydrodipicolinate:NADP+ oxidoreductase, EC 1.3.1.26
   NADP + tetrahydrodipicolinate <-> NADPH + H+ + Dihydrodipicolinate  (cytosol)

Subsystem: Lysine biosynthesis